Organism: Polaromonas naphthalenivorans CJ2. Proteins placed by automatic annotation (unreviewed entries).

Sub-pathway: CDP-diacylglycerol from sn-glycerol 3-phosphate
Step 3 of 3: phosphatidate cytidylyltransferase (EC 2.7.7.41). Genes: Pnap_1763 (A1VN45)
  a 1,2-diacyl-sn-glycero-3-phosphate + CTP + H(+) = a CDP-1,2-diacyl-sn-glycerol + diphosphate [RHEA:16229]

Pathway: CDP-diacylglycerol biosynthesis (phospholipid metabolism) in Polaromonas naphthalenivorans CJ2.
